S-adenosyl-L-methionine biosynthesis in Paucilactobacillus oligofermentans DSM 15707 = LMG 22743

Class: Amino-acid biosynthesis. Proteins placed by automatic annotation (unreviewed entries).

Sub-pathway: S-adenosyl-L-methionine from L-methionine
Step 1 of 1: methionine adenosyltransferase (EC 2.5.1.6). Genes: metK (FC70_GL000644, A0A0R1RI60)
  L-methionine + ATP + H2O = S-adenosyl-L-methionine + phosphate + diphosphate [RHEA:21080]
